AGORA2 Lactobacillus agilis UMNLA4: Galactose metabolism
Organism: Lactobacillus agilis UMNLA4
6 reactions and 8 genes.
Reactions are grouped by the subsystem they have in other AGORA2 strains.

1. b-galactosidase, EC 3.2.1.23
   Water + Lactose → D-Galactose + D-glucose  (cytoplasm)
   Genes: AYP72_RS01880

2. Galactokinase, EC 2.7.1.6
   ATP + D-Galactose → ADP + D-galactopyranose 1-phosphate + proton  (cytoplasm)
   Genes: AYP72_RS01875

3. Galactose-1-Phosphate Uridylyltransferase, EC 2.7.7.10, 2.7.7.64
   D-galactopyranose 1-phosphate + proton + UTP ⇌ Diphosphate + UDP-D-galactose(2-)  (cytoplasm)
   Genes: AYP72_RS01870 or AYP72_RS08850

4. UDPglucose 4-Epimerase, EC 5.1.3.2
   UDPglucose ⇌ UDP-D-galactose(2-)  (cytoplasm)
   Genes: AYP72_RS07590 or AYP72_RS04705

5. UDPglucose-Hexose-1-Phosphate Uridylyltransferase, EC 2.7.7.12
   D-galactopyranose 1-phosphate + UDPglucose ⇌ D-Glucose 1-phosphate + UDP-D-galactose(2-)  (cytoplasm)

6. UTP-Glucose-1-Phosphate Uridylyltransferase, EC 2.7.7.9
   D-Glucose 1-phosphate + proton + UTP ⇌ Diphosphate + UDPglucose  (cytoplasm)
   Genes: AYP72_RS07885 or AYP72_RS04565

Genes: AYP72_RS01875, AYP72_RS01870, AYP72_RS08850, AYP72_RS07885, AYP72_RS04565, AYP72_RS01880, AYP72_RS07590, AYP72_RS04705